One subsystem of EMBL GEMs Helicobacter suis HS1, a genome-scale metabolic model of Helicobacter suis HS1: 3 reactions and 3 genes.
The model file names no subsystems; reactions are grouped by the subsystem or pathway that their identifiers have in BiGG, VMH, KEGG or MetaCyc, so a group may be only a fragment of its pathway.

reaction | equation | compartment | EC | gene rule | PMID
Inorganic diphosphatase | H2O + Diphosphate => H+ + 2 Phosphate | cytosol | 3.6.1.1 | HXS61_RS01925 or ppa | -
Inorganic triphosphatase | H2O + Inorganic triphosphate => H+ + Phosphate + Diphosphate | cytosol | 3.6.1.25 | HXS61_RS01925 | -
Phosphoenolpyruvate carboxylase | CO2 + H2O + Phosphoenolpyruvate => H+ + Oxaloacetate + Phosphate | cytosol | 4.1.1.31 | HXS61_RS00875 | -

Subsystem: Anaplerotic Reactions